Organism: Anabaenopsis elenkinii CCIBt3563. Proteins placed by automatic annotation (unreviewed entries).

Sub-pathway: FAD from FMN
Step 1 of 1: FAD synthase (EC 2.7.7.2); riboflavin kinase (EC 2.7.1.26). Genes: IM676_09740 (A0A7S6RGJ0)
  FMN + ATP + H(+) = FAD + diphosphate [RHEA:17237]
  riboflavin + ATP = FMN + ADP + H(+) [RHEA:14357]

Pathway: FAD biosynthesis (cofactor biosynthesis) in Anabaenopsis elenkinii CCIBt3563.
